A KEGG organism pathway
Organism: Chionomys nivalis (European snow vole) (Eukaryotes > Animals > Mammals > Rodents)
Genes are placed on KEGG's reference pathway by orthology. The organism may not use every step.
Only part of this genome's gene assignments is listed here.

[Interactions and regulation (reference wiring, genes placed by orthology)]
- Key: -> activation, -| inhibition, => induced expression, =| repressed expression, --- binding, -+- dissociation, ..> indirect effect, -/- lost interaction, ... state change.
- L-Glutamate -> Gria1 group (Gria1, Gria2, Gria3, Gria4); Grm5
- Grm5 -> 130879335 [GNAQ]
- 130879335 [GNAQ] -> Plcb3 group (Plcb3, Plcb4, Plcb1, Plcb2)
- Plcb3 group -> Diacylglycerol
- Diacylglycerol -> Prkca/Prkcb/Prkcg
- D-myo-Inositol 1,4,5-trisphosphate -> Itpr1/Itpr2
- Calcium cation -> Prkca/Prkcb/Prkcg
- 2-Arachidonoylglycerol -> Cnr1
- Cnr1 -> Gnai1 group (Gnai1, Gnai2, Gnai3, Gnb1, Gnb4, Gnb5, Gng3, Gng4, Gng10, Gng14, Gng12, Gngt1, Gngt2, 130864579 [GNG5], 130876612 [GNG7], 130867342 [GNG10], 130888213 [GNG11])
- Gnai1 group -> Kcnj3 group (Kcnj3, Kcnj6, Kcnj9, Kcnj5); Mapk1 group (Mapk1, Mapk3, Mapk8, Mapk10, Mapk9, Mapk12, Mapk11, Mapk14, Mapk13)
- Gnai1 group -| Cacna1a/Cacna1b; Adcy1 group (Adcy1, Adcy2, Adcy3, Adcy4, Adcy5, Adcy6, Adcy7, Adcy8, Adcy9)
- Anandamide -> Cnr1
- Adcy1 group -> 3',5'-Cyclic AMP
- 3',5'-Cyclic AMP -> Prkaca/Prkacb
- 2-Arachidonoylglycerol is linked to Cnr1 (relation type not given)
- Cnr1 is linked to Gnai1 group (relation type not given)
- Gnai1 group is linked to Adcy1 group (relation type not given)
- Adcy1 group is linked to 3',5'-Cyclic AMP (relation type not given)
- 3',5'-Cyclic AMP is linked to Prkaca/Prkacb (relation type not given)
- Prkaca/Prkacb -| Ndufv1 group (Ndufv1, Ndufv2, Ndufv3, Ndufa1, Ndufa2, Ndufa6, Ndufa8, Ndufa9, Ndufa10, Ndufab1, Ndufa12, Ndufa13, Ndufb2, Ndufb3, Ndufb5, Ndufb7, Ndufb8, Ndufb9, Ndufb10, Ndufb11, Ndufs1, Ndufs2, Ndufs3, Ndufs4, Ndufs6, Ndufs8, Ndufc1, 130875046 [NDUFA1], 130866605 [NDUFA5], 130867437 [NDUFA10], 130867618 [NDUFB5], 130885142 [NDUFB10], 130867940 [NDUFS8])
- Anandamide is linked to Cnr1 (relation type not given)

[Genes]
- Mgll (130871969): acylglycerol lipase [K01054; EC 3.1.1.23]
- Prkca (130876971): classical protein kinase C alpha type [K02677; EC 2.7.11.13]
- Ndufs1 (130866539): NADH dehydrogenase (ubiquinone) Fe-S protein 1 [K03934; EC 7.1.1.2]
- Ndufs2 (130875192): NADH dehydrogenase (ubiquinone) Fe-S protein 2 [K03935; EC 7.1.1.2]
- Ndufs3 (130881134): NADH dehydrogenase (ubiquinone) Fe-S protein 3 [K03936; EC 7.1.1.2]
- Ndufs4 (130887432): NADH dehydrogenase (ubiquinone) Fe-S protein 4 [K03937]
- Ndufs6 (130887369): NADH dehydrogenase (ubiquinone) Fe-S protein 6 [K03939]
- 130867940: NADH dehydrogenase (ubiquinone) Fe-S protein 8 [K03941; EC 7.1.1.2]
- Ndufs8 (130879636): NADH dehydrogenase (ubiquinone) Fe-S protein 8 [K03941; EC 7.1.1.2]
- Ndufv1 (130880721): NADH dehydrogenase (ubiquinone) flavoprotein 1 [K03942; EC 7.1.1.2]
- Ndufv2 (130870482): NADH dehydrogenase (ubiquinone) flavoprotein 2 [K03943; EC 7.1.1.2]
- Ndufv3 (130862353): NADH dehydrogenase (ubiquinone) flavoprotein 3 [K03944]
- Ndufa1 (130867671): NADH dehydrogenase (ubiquinone) 1 alpha subcomplex subunit 1 [K03945]
- 130875046: NADH dehydrogenase (ubiquinone) 1 alpha subcomplex subunit 1 [K03945]
- Ndufa2 (130886596): NADH dehydrogenase (ubiquinone) 1 alpha subcomplex subunit 2 [K03946]
- 130866605: NADH dehydrogenase [ubiquinone] 1 alpha subcomplex subunit 5-like [K03949]
- Ndufa6 (130888378): NADH dehydrogenase (ubiquinone) 1 alpha subcomplex subunit 6 [K03950]
- Ndufa8 (130864636): NADH dehydrogenase (ubiquinone) 1 alpha subcomplex subunit 8 [K03952]
- Ndufa9 (130877352): NADH dehydrogenase (ubiquinone) 1 alpha subcomplex subunit 9 [K03953]
- 130867437: NADH dehydrogenase (ubiquinone) 1 alpha subcomplex subunit 10 [K03954]
- Ndufa10 (130869413): NADH dehydrogenase (ubiquinone) 1 alpha subcomplex subunit 10 [K03954]
- Ndufab1 (130880801): acyl carrier protein, mitochondrial [K03955]
- Ndufb2 (130878752): NADH dehydrogenase (ubiquinone) 1 beta subcomplex subunit 2 [K03958]
- Ndufb3 (130866801): NADH dehydrogenase (ubiquinone) 1 beta subcomplex subunit 3 [K03959]
- Ndufb5 (130866062): NADH dehydrogenase (ubiquinone) 1 beta subcomplex subunit 5 [K03961]
- 130867618: NADH dehydrogenase (ubiquinone) 1 beta subcomplex subunit 5 [K03961]
- Ndufb7 (130863486): NADH dehydrogenase (ubiquinone) 1 beta subcomplex subunit 7 [K03963]
- Ndufb8 (130879349): NADH dehydrogenase (ubiquinone) 1 beta subcomplex subunit 8 [K03964]
- Ndufb9 (130888356): NADH dehydrogenase (ubiquinone) 1 beta subcomplex subunit 9 [K03965]
- Ndufb10 (130878730): NADH dehydrogenase (ubiquinone) 1 beta subcomplex subunit 10 [K03966]
- 130885142: NADH dehydrogenase (ubiquinone) 1 beta subcomplex subunit 10 [K03966]
- Ndufc1 (130865876): NADH dehydrogenase (ubiquinone) 1 subunit C1 [K03967]
- Cnr1 (130888037): cannabinoid receptor 1 [K04277]
- Cacna1a (130863752): voltage-dependent calcium channel P/Q type alpha-1A [K04344]
- Prkaca (130863702): protein kinase A [K04345; EC 2.7.11.11]
- Prkacb (130889394): protein kinase A [K04345; EC 2.7.11.11]
- Gng14 (130863935): guanine nucleotide-binding protein G(I)/G(S)/G(O) subunit gamma-12 [K04347]
- Gng12 (130885117): guanine nucleotide-binding protein G(I)/G(S)/G(O) subunit gamma-12 [K04347]
- Mapk1 (130870805): mitogen-activated protein kinase 1/3 [K04371; EC 2.7.11.24]
- Mapk3 (130879475): mitogen-activated protein kinase 1/3 [K04371; EC 2.7.11.24]
- Mapk8 (130874297): mitogen-activated protein kinase 8/9/10 (c-Jun N-terminal kinase) [K04440; EC 2.7.11.24]
- Mapk10 (130875479): mitogen-activated protein kinase 8/9/10 (c-Jun N-terminal kinase) [K04440; EC 2.7.11.24]
- Mapk9 (130876768): mitogen-activated protein kinase 8/9/10 (c-Jun N-terminal kinase) [K04440; EC 2.7.11.24]
- Mapk12 (130888470): p38 MAP kinase [K04441; EC 2.7.11.24]
- Mapk11 (130888694): p38 MAP kinase [K04441; EC 2.7.11.24]
- Mapk14 (130890476): p38 MAP kinase [K04441; EC 2.7.11.24]
- Mapk13 (130890636): p38 MAP kinase [K04441; EC 2.7.11.24]
- Gnb1 (130883524): guanine nucleotide-binding protein G(I)/G(S)/G(T) subunit beta-1 [K04536]
- Gnb4 (130865890): guanine nucleotide-binding protein subunit beta-4 [K04538]
- Gnb5 (130873764): guanine nucleotide-binding protein subunit beta-5 [K04539]
- Gng3 (130879631): guanine nucleotide-binding protein G(I)/G(S)/G(O) subunit gamma-3 [K04540]
- Gng4 (130885746): guanine nucleotide-binding protein G(I)/G(S)/G(O) subunit gamma-4 [K04541]
- 130864579: guanine nucleotide-binding protein G(I)/G(S)/G(O) subunit gamma-5 [K04542]
- 130876612: guanine nucleotide-binding protein G(I)/G(S)/G(O) subunit gamma-7 [K04543]
- 130867342: guanine nucleotide-binding protein G(I)/G(S)/G(O) subunit gamma-10 [K04545]
- Gng10 (130888047): guanine nucleotide-binding protein G(I)/G(S)/G(O) subunit gamma-10 [K04545]
- 130888213: guanine nucleotide-binding protein G(I)/G(S)/G(O) subunit gamma-11 [K04546]
- Gngt1 (130885875): guanine nucleotide-binding protein G(T) subunit gamma-T1 [K04548]
- Gngt2 (130877417): guanine nucleotide-binding protein G(I)/G(S)/G(O) subunit gamma-T2 [K04549]
- Grm5 (130865271): metabotropic glutamate receptor 5 [K04604]
- Gnai1 (130866963): guanine nucleotide-binding protein G(i) subunit alpha [K04630]
- Gnai2 (130872781): guanine nucleotide-binding protein G(i) subunit alpha [K04630]
- Gnai3 (130890223): guanine nucleotide-binding protein G(i) subunit alpha [K04630]
- 130879335: guanine nucleotide-binding protein G(q) subunit alpha [K04634]
- Cacna1b (130864501): voltage-dependent calcium channel N type alpha-1B [K04849]
- Cacna1c (130876870): voltage-dependent calcium channel L type alpha-1C [K04850]
- Cacna1d (130875164): voltage-dependent calcium channel L type alpha-1D [K04851]
- Cacna1f (130868045): voltage-dependent calcium channel L type alpha-1F [K04853]
- Cacna1s (130874212): voltage-dependent calcium channel L type alpha-1S [K04857]
- Itpr1 (130869356): inositol 1,4,5-triphosphate receptor type 1 [K04958]
- Itpr2 (130888731): inositol 1,4,5-triphosphate receptor type 2 [K04959]
- Kcnj3 (130864914): potassium inwardly-rectifying channel subfamily J member 3 [K04997]
- Kcnj5 (130873282): potassium inwardly-rectifying channel subfamily J member 5 [K04999]
- Kcnj6 (130871034): potassium inwardly-rectifying channel subfamily J member 6 [K05000]
- Kcnj9 (130875083): potassium inwardly-rectifying channel subfamily J member 9 [K05002]
- Gabra5 (130865181): gamma-aminobutyric acid receptor subunit alpha [K05175]
- Gabra3 (130867942): gamma-aminobutyric acid receptor subunit alpha [K05175]
- Gabra2 (130875767): gamma-aminobutyric acid receptor subunit alpha [K05175]
- Gabra4 (130875882): gamma-aminobutyric acid receptor subunit alpha [K05175]
- Gabra6 (130877338): gamma-aminobutyric acid receptor subunit alpha [K05175]
- Gabra1 (130878346): gamma-aminobutyric acid receptor subunit alpha [K05175]
- Gabrb3 (130865298): gamma-aminobutyric acid receptor subunit beta [K05181]
- Gabrb1 (130875618): gamma-aminobutyric acid receptor subunit beta [K05181]
- Gabrb2 (130878270): gamma-aminobutyric acid receptor subunit beta [K05181]
- Gabrd (130884484): gamma-aminobutyric acid receptor subunit delta [K05184]
- Gabrg3 (130865289): gamma-aminobutyric acid receptor subunit gamma [K05186]
- Gabrg1 (130875730): gamma-aminobutyric acid receptor subunit gamma [K05186]
- Gabrg2 (130877737): gamma-aminobutyric acid receptor subunit gamma [K05186]
- Gabrp (130878495): gamma-aminobutyric acid receptor subunit pi [K05189]
- Gabrr3 (130871975): gamma-aminobutyric acid receptor subunit rho [K05190]
- 130887865: gamma-aminobutyric acid receptor subunit rho [K05190]
- Gabrr1 (130887890): gamma-aminobutyric acid receptor subunit rho [K05190]
- Gabrq (130868669): gamma-aminobutyric acid receptor subunit theta [K05192]
- Gria1 (130877133): glutamate receptor 1 [K05197]
- Gria2 (130866022): glutamate receptor 2 [K05198]
- Gria3 (130868241): glutamate receptor 3 [K05199]
- Gria4 (130873234): glutamate receptor 4 [K05200]
- Plcb3 (130879697): phosphatidylinositol phospholipase C, beta [K05858; EC 3.1.4.11]
- Plcb4 (130881153): phosphatidylinositol phospholipase C, beta [K05858; EC 3.1.4.11]
- Plcb1 (130881178): phosphatidylinositol phospholipase C, beta [K05858; EC 3.1.4.11]
- Plcb2 (130881701): phosphatidylinositol phospholipase C, beta [K05858; EC 3.1.4.11]
- Adcy1 (130875491): adenylate cyclase 1 [K08041; EC 4.6.1.1]
- Adcy2 (130887307): adenylate cyclase 2 [K08042; EC 4.6.1.1]
- Adcy3 (130873203): adenylate cyclase 3 [K08043; EC 4.6.1.1]
- Adcy4 (130885219): adenylate cyclase 4 [K08044; EC 4.6.1.1]
- Adcy5 (130871078): adenylate cyclase 5 [K08045; EC 4.6.1.1]
- Adcy6 (130888520): adenylate cyclase 6 [K08046; EC 4.6.1.1]
- Adcy7 (130863342): adenylate cyclase 7 [K08047; EC 4.6.1.1]
- Adcy8 (130888580): adenylate cyclase 8 [K08048; EC 4.6.1.1]
- Adcy9 (130876878): adenylate cyclase 9 [K08049; EC 4.6.1.1]
- Ndufb11 (130867947): NADH dehydrogenase (ubiquinone) 1 beta subcomplex subunit 11 [K11351]
- Ndufa12 (130866525): NADH dehydrogenase (ubiquinone) 1 alpha subcomplex subunit 12 [K11352]
- Ndufa13 (130862790): NADH dehydrogenase (ubiquinone) 1 alpha subcomplex subunit 13 [K11353]
- Ptgs2 (130875034): prostaglandin-endoperoxide synthase 2 [K11987; EC 1.14.99.1]
- Slc17a6 (130865227): MFS transporter, ACS family, solute carrier family 17 (sodium-dependent inorganic phosphate cotransporter), member 6/7/8 [K12302]
- Slc17a8 (130866437): MFS transporter, ACS family, solute carrier family 17 (sodium-dependent inorganic phosphate cotransporter), member 6/7/8 [K12302]
- Slc17a7 (130868985): MFS transporter, ACS family, solute carrier family 17 (sodium-dependent inorganic phosphate cotransporter), member 6/7/8 [K12302]
- Abhd6 (130875188): abhydrolase domain-containing protein 6 [K13700; EC 3.1.1.23]
- Slc32a1 (130881599): solute carrier family 32 (vesicular inhibitory amino acid transporter) [K15015]
- Rims1 (130890628): regulating synaptic membrane exocytosis protein 1 [K15291]
- Faah (130883657): fatty acid amide hydrolase [K15528; EC 3.5.1.99]
- Prkcb (130879156): classical protein kinase C beta type [K19662; EC 2.7.11.13]
- Prkcg (130869888): classical protein kinase C gamma type [K19663; EC 2.7.11.13]

This pathway is Retrograde endocannabinoid signaling - Chionomys nivalis (European snow vole).
KEGG pathway cnl04723
Class: Organismal Systems > Nervous system
